N(7)-methylguanine-tRNA biosynthesis in Pontibacter chinhatensis

Class: tRNA modification. Proteins placed by automatic annotation (unreviewed entries).

Member: tRNA (guanine(46)-N(7))-methyltransferase (EC 2.1.1.33). Genes: trmB (SAMN05421739_10112, A0A1I2LS76)
  guanosine(46) in tRNA + S-adenosyl-L-methionine = N(7)-methylguanosine(46) in tRNA + S-adenosyl-L-homocysteine [RHEA:42708]
